Pathway: Arginine biosynthesis - Yarrowia lipolytica
KEGG pathway yli00220
Organism: Yarrowia lipolytica (Eukaryotes > Fungi > Ascomycetes > Dipodascomycetes)
Derived from the reference map by orthology, which does not show that the pathway is active here.
Class: Metabolism > Amino acid metabolism

## Ornithine biosynthesis, glutamate => ornithine (module M00028, complete in this genome)
Step 1: L-Glutamate => N-Acetyl-L-glutamate. Acetyl-CoA + L-Glutamate <=> CoA + N-Acetyl-L-glutamate (R00259, EC 2.3.1.1). Catalysed by amino-acid N-acetyltransferase: YALI0B16390g; glutamate N-acetyltransferase / amino-acid N-acetyltransferase: YALI0E13057g.
Step 2: N-Acetyl-L-glutamate => N-Acetyl-L-glutamate 5-phosphate. ATP + N-Acetyl-L-glutamate <=> ADP + N-Acetyl-L-glutamate 5-phosphate (R02649, EC 2.7.2.8). Catalysed by N-acetyl-gamma-glutamyl-phosphate reductase / acetylglutamate kinase: YALI0B17666g.
Step 3: N-Acetyl-L-glutamate 5-phosphate => N-Acetyl-L-glutamate 5-semialdehyde. N-Acetyl-L-glutamate 5-semialdehyde + Orthophosphate + NADP+ <=> N-Acetyl-L-glutamate 5-phosphate + NADPH + H+ (R03443, EC 1.2.1.38). Catalysed by N-acetyl-gamma-glutamyl-phosphate reductase / acetylglutamate kinase: YALI0B17666g.
Step 4: N-Acetyl-L-glutamate 5-semialdehyde => N-Acetylornithine. N-Acetylornithine + 2-Oxoglutarate <=> N-Acetyl-L-glutamate 5-semialdehyde + L-Glutamate (R02283, EC 2.6.1.11). Catalysed by acetylornithine aminotransferase: YALI0D22847g.
Step 5: N-Acetylornithine <=> L-Ornithine. N-Acetylornithine + L-Glutamate <=> L-Ornithine + N-Acetyl-L-glutamate (R02282, EC 2.3.1.35). Catalysed by glutamate N-acetyltransferase / amino-acid N-acetyltransferase: YALI0E13057g.

## Arginine biosynthesis, ornithine => arginine (module M00844, complete in this genome)
Step 1: Carbamoyl phosphate + L-Ornithine => L-Citrulline. Carbamoyl phosphate + L-Ornithine <=> Orthophosphate + L-Citrulline (R01398, EC 2.1.3.3). Catalysed by ornithine carbamoyltransferase: YALI0D14894g.
Step 2: L-Citrulline + L-Aspartate => N-(L-Arginino)succinate. ATP + L-Citrulline + L-Aspartate <=> AMP + Diphosphate + N-(L-Arginino)succinate (R01954, EC 6.3.4.5). Catalysed by argininosuccinate synthase: YALI2_D00589g (90949668).
Step 3: N-(L-Arginino)succinate => L-Arginine + Fumarate. N-(L-Arginino)succinate <=> Fumarate + L-Arginine (R01086, EC 4.3.2.1). Catalysed by argininosuccinate lyase: YALI0D26367g.

## Further reactions
  Ammonia => L-Glutamine. ATP + L-Glutamate + Ammonia <=> ADP + Orthophosphate + L-Glutamine (R00253, EC 6.3.1.2). Catalysed by glutamine synthetase: YALI0D13024g, YALI0F00506g.
  L-Arginine => L-Ornithine + Urea. L-Arginine + H2O <=> L-Ornithine + Urea (R00551, EC 3.5.3.1). Catalysed by arginase: YALI0E07535g.
  L-Glutamate <=> Ammonia. L-Glutamate + NAD+ + H2O <=> 2-Oxoglutarate + Ammonia + NADH + H+ (R00243, EC 1.4.1.2). Catalysed by glutamate dehydrogenase: YALI0E09603g.
  L-Glutamate <=> Ammonia. L-Glutamate + NADP+ + H2O <=> 2-Oxoglutarate + Ammonia + NADPH + H+ (R00248, EC 1.4.1.4). Catalysed by glutamate dehydrogenase (NADP+): YALI0F17820g.
  Urea <=> Urea-1-carboxylate. ATP + Urea + HCO3- <=> ADP + Orthophosphate + Urea-1-carboxylate (R00774, EC 6.3.4.6). Catalysed by urea carboxylase / allophanate hydrolase: YALI0E07271g, YALI0E35156g.
  Urea-1-carboxylate => CO2. Urea-1-carboxylate + H2O <=> 2 CO2 + 2 Ammonia (R00005, EC 3.5.1.54). Catalysed by urea carboxylase / allophanate hydrolase: YALI0E07271g, YALI0E35156g.
  2-Oxoglutarate => L-Glutamate. L-Alanine + 2-Oxoglutarate <=> Pyruvate + L-Glutamate (R00258, EC 2.6.1.2). Catalysed by alanine transaminase: YALI0D06325g.
  2-Oxoglutarate => L-Glutamate. L-Aspartate + 2-Oxoglutarate <=> Oxaloacetate + L-Glutamate (R00355, EC 2.6.1.1). Catalysed by aspartate aminotransferase, cytoplasmic: YALI0F29337g; aspartate aminotransferase, mitochondrial: YALI0B02178g.

## Modules complete in this genome
  Ornithine biosynthesis, glutamate => ornithine (M00028)
  Arginine biosynthesis, ornithine => arginine (M00844)
